MapMan bin: RNA biosynthesis > RNA polymerase II-dependent transcription > transcription co-activation > TFIId complex
Species: Oropetium thomaeum
Database: MapMan bin assignment (PLAZA 5.0)
Identifier: 15.3.4.2
Parent bin: RNA biosynthesis > RNA polymerase II-dependent transcription > transcription co-activation
Child terms with annotated genes: RNA biosynthesis > RNA polymerase II-dependent transcription > transcription co-activation > TFIId complex > TATA-box-binding component (4); RNA biosynthesis > RNA polymerase II-dependent transcription > transcription co-activation > TFIId complex > component TAF15 (1); RNA biosynthesis > RNA polymerase II-dependent transcription > transcription co-activation > TFIId complex > component HAF/TAF1 (1); RNA biosynthesis > RNA polymerase II-dependent transcription > transcription co-activation > TFIId complex > component TAF2 (1); RNA biosynthesis > RNA polymerase II-dependent transcription > transcription co-activation > TFIId complex > component TAF4 (2); RNA biosynthesis > RNA polymerase II-dependent transcription > transcription co-activation > TFIId complex > component TAF7 (1); RNA biosynthesis > RNA polymerase II-dependent transcription > transcription co-activation > TFIId complex > component TAF8 (2); RNA biosynthesis > RNA polymerase II-dependent transcription > transcription co-activation > TFIId complex > component TAF11 (1); RNA biosynthesis > RNA polymerase II-dependent transcription > transcription co-activation > TFIId complex > component SPT3/TAF13 (1); RNA biosynthesis > RNA polymerase II-dependent transcription > transcription co-activation > TFIId complex > component TAF14 (1)

RNA biosynthesis > RNA polymerase II-dependent transcription > transcription co-activation > TFIId complex > TATA-box-binding component (4):
Ot_Un118_g25822, Ot_Chr4_gn35524, Ot_Chr1_g21618, Ot_Un119_gn40027

RNA biosynthesis > RNA polymerase II-dependent transcription > transcription co-activation > TFIId complex > component TAF15 (1):
Ot_Chr2_g06176

RNA biosynthesis > RNA polymerase II-dependent transcription > transcription co-activation > TFIId complex > component HAF/TAF1 (1):
Ot_Chr2_g15772

RNA biosynthesis > RNA polymerase II-dependent transcription > transcription co-activation > TFIId complex > component TAF2 (1):
Ot_Chr2_g06038

RNA biosynthesis > RNA polymerase II-dependent transcription > transcription co-activation > TFIId complex > component TAF4 (2):
Ot_Chr10_g25581, Ot_Chr4_g25159

RNA biosynthesis > RNA polymerase II-dependent transcription > transcription co-activation > TFIId complex > component TAF7 (1):
Ot_Chr3_g11777

RNA biosynthesis > RNA polymerase II-dependent transcription > transcription co-activation > TFIId complex > component TAF8 (2):
Ot_Chr10_g21787, Ot_Chr2_g06536

RNA biosynthesis > RNA polymerase II-dependent transcription > transcription co-activation > TFIId complex > component TAF11 (1):
Ot_Chr3_g11596

RNA biosynthesis > RNA polymerase II-dependent transcription > transcription co-activation > TFIId complex > component SPT3/TAF13 (1):
Ot_Chr3_gn33897

RNA biosynthesis > RNA polymerase II-dependent transcription > transcription co-activation > TFIId complex > component TAF14 (1):
Ot_Chr10_g17035
